A KEGG organism pathway
Organism: Liquorilactobacillus mali (Prokaryotes > Bacteria > Bacilli > Liquorilactobacillus)
Genes are placed on KEGG's reference pathway by orthology. The organism may not use every step.
Only part of this genome's gene assignments is listed here.

## Genes
* LM596_03165: undecaprenyl/decaprenyl-phosphate alpha-N-acetylglucosaminyl 1-phosphate transferase [K02851; EC 2.7.8.33, 2.7.8.35]

This pathway is Exopolysaccharide biosynthesis - Liquorilactobacillus mali.
KEGG pathway lmal00543
Class: Metabolism > Glycan biosynthesis and metabolism

Extracellular polysaccharides or exopolysaccharides (EPS) are diverse macromolecules synthesized by microorganisms and secreted into the surrounding environment. Major parts of biofilms for bacterial communities are formed by exopolysaccharides, such as colonic acid, alginate, Psl polysaccharide, poly-N-acetyl-glucosamine and vibrio polysaccharide. Other examples of EPSs include amylovoran and stewartan in plant-pathogenic bacteria, as well as industrially used xanthan.
